CDP-diacylglycerol biosynthesis in Byssothecium circinans

Class: Phospholipid metabolism. Proteins placed by automatic annotation (unreviewed entries).

Sub-pathway: CDP-diacylglycerol from sn-glycerol 3-phosphate
Step 3 of 3: phosphatidate cytidylyltransferase (EC 2.7.7.41). Genes: CC80DRAFT_555756 (A0A6A5T9X0)
  a 1,2-diacyl-sn-glycero-3-phosphate + CTP + H(+) = a CDP-1,2-diacyl-sn-glycerol + diphosphate [RHEA:16229]

Not placed at a step:
Other members. Genes: CC80DRAFT_495237 (A0A6A5TII5)
